MapMan bin: Redox homeostasis > ascorbate-based redox regulation > ascorbate metabolism > L-galactose biosynthesis pathway > GDP-D-mannose-epimerase (GME)
Species: Lonicera japonica
Database: MapMan bin assignment (PLAZA 5.0)
Identifier: 10.5.6.1.4
Parent bin: Redox homeostasis > ascorbate-based redox regulation > ascorbate metabolism > L-galactose biosynthesis pathway

Genes assigned to this bin (2):
- Lj6A651T65
- Lj3C720T8
